Tetrahydrofolate biosynthesis in Stemphylium lycopersici

Class: Cofactor biosynthesis. Proteins placed by automatic annotation (unreviewed entries).

Sub-pathway: 4-aminobenzoate from chorismate
Step 1 of 2: aminodeoxychorismate synthase (EC 2.6.1.85). Genes: DDE83_005795 (A0A364N0X0)
  chorismate + L-glutamine = 4-amino-4-deoxychorismate + L-glutamate [RHEA:11672]

Sub-pathway: 7,8-dihydrofolate from 2-amino-4-hydroxy-6-hydroxymethyl-7,8-dihydropteridine diphosphate and 4-aminobenzoate
Step 1 of 2: dihydropteroate synthase (EC 2.5.1.15); 2-amino-4-hydroxy-6-hydroxymethyldihydropteridine diphosphokinase (EC 2.7.6.3); dihydroneopterin aldolase (EC 4.1.2.25). Genes: DDE83_008591 (A0A364MSX6)
  (7,8-dihydropterin-6-yl)methyl diphosphate + 4-aminobenzoate = 7,8-dihydropteroate + diphosphate [RHEA:19949]
  6-hydroxymethyl-7,8-dihydropterin + ATP = (7,8-dihydropterin-6-yl)methyl diphosphate + AMP + H(+) [RHEA:11412]
  7,8-dihydroneopterin = 6-hydroxymethyl-7,8-dihydropterin + glycolaldehyde [RHEA:10540]

Not placed at a step:
Other members. Genes: DDE83_004477 (A0A364N597)
